MapMan bin: Protein modification > glycosylation > N-linked glycosylation > complex N-glycan maturation > class-II glucosidase II heterodimer > subunit beta
Species: Tarenaya hassleriana
Database: MapMan bin assignment (PLAZA 5.0)
Identifier: 18.1.1.6.2.2
Parent bin: Protein modification > glycosylation > N-linked glycosylation > complex N-glycan maturation > class-II glucosidase II heterodimer

Genes assigned to this bin (2):
- THA.LOC104811714
- THA.LOC104813476
